Organism: Brachybacterium alimentarium. Proteins placed by automatic annotation (unreviewed entries).

Sub-pathway: 1,4-dihydroxy-2-naphthoate from chorismate
Step 2 of 7: 2-succinyl-5-enolpyruvyl-6-hydroxy-3-cyclohexene-1-carboxylic-acid synthase (EC 2.2.1.9). Genes: menD (CIK66_04075, A0A2A3YM14)
  isochorismate + 2-oxoglutarate + H(+) = 5-enolpyruvoyl-6-hydroxy-2-succinyl-cyclohex-3-ene-1-carboxylate + CO2 [RHEA:25593]
Step 4 of 7: o-succinylbenzoate synthase (EC 4.2.1.113). Genes: menC (CIK66_04070, A0A2A3YM21)
  (1R,6R)-6-hydroxy-2-succinyl-cyclohexa-2,4-diene-1-carboxylate = 2-succinylbenzoate + H2O [RHEA:10196]
Step 6 of 7: 1,4-dihydroxy-2-naphthoyl-CoA synthase (EC 4.1.3.36). Genes: menB (CIK66_04060, A0A2A3YM04)
  2-succinylbenzoyl-CoA + H(+) = 1,4-dihydroxy-2-naphthoyl-CoA + H2O [RHEA:26562]

Pathway: 1,4-dihydroxy-2-naphthoate biosynthesis (quinol/quinone metabolism) in Brachybacterium alimentarium.
